A KEGG organism pathway
Organism: Spirosoma oryzicola (Prokaryotes > Bacteria > Bacteroidota > Spirosoma)
Projected from a reference pathway through KEGG orthologs, so not all of it need apply to this organism.

## Reaction sequence 1
1) L-Serine => O-Acetyl-L-serine. L-Serine + Acetyl-CoA <=> O-Acetyl-L-serine + CoA (R00586, EC 2.3.1.30). Catalysed by serine O-acetyltransferase: LQ777_13920.
2) O-Acetyl-L-serine + Hydrogen sulfide => L-Cysteine. O-Acetyl-L-serine + Hydrogen sulfide <=> L-Cysteine + Acetate (R00897, EC 2.5.1.47). Catalysed by cysteine synthase: cysK (LQ777_13925), LQ777_24265.

## Reaction sequence 2 (genes listed for only part of it)
1) Sulfate <=> Adenylyl sulfate. ATP + Sulfate <=> Diphosphate + Adenylyl sulfate (R00529, EC 2.7.7.4). Catalysed by sulfate adenylyltransferase subunit 1: LQ777_09475; sulfate adenylyltransferase subunit 2: cysD (LQ777_09480).
2) Adenylyl sulfate => 3'-Phosphoadenylyl sulfate. Reaction R00509. No gene is listed for this step.
3) 3'-Phosphoadenylyl sulfate => Sulfite. Thioredoxin + 3'-Phosphoadenylyl sulfate <=> Thioredoxin disulfide + Sulfite + Adenosine 3',5'-bisphosphate (R02021, EC 1.8.4.8). Catalysed by phosphoadenosine phosphosulfate reductase: LQ777_09485.
4) Sulfite <=> Hydrogen sulfide. Hydrogen sulfide + 3 NADP+ + 3 H2O <=> Sulfite + 3 NADPH + 3 H+ (R00858, EC 1.8.1.2). Catalysed by sulfite reductase (NADPH) flavoprotein alpha-component: LQ777_26420. Alternatively: Hydrogen sulfide + 6 Oxidized ferredoxin + 3 H2O <=> Sulfite + 6 Reduced ferredoxin + 6 H+ (R00859, EC 1.8.7.1). Catalysed by sulfite reductase (ferredoxin): LQ777_09470.

## Further reactions
- Thiosulfate => Tetrathionate. 2 Thiosulfate + Decylubiquinone <=> Tetrathionate + Decylubiquinol (R07177, EC 1.8.5.2). Catalysed by thiosulfate dehydrogenase (quinone) large subunit: LQ777_16615.
- Thiosulfate => Sulfate. Thiosulfate + 5 H2O + 8 Ferricytochrome c <=> 2 Sulfate + 8 Ferrocytochrome c + 10 H+ (R10151). Catalysed by sulfane dehydrogenase subunit SoxC: soxC (LQ777_27010); S-disulfanyl-L-cysteine oxidoreductase SoxD: LQ777_27005.
- 3'-Phosphoadenylyl sulfate => Adenylyl sulfate. 3'-Phosphoadenylyl sulfate + H2O <=> Adenylyl sulfate + Orthophosphate (R00508, EC 3.1.3.7). Catalysed by bifunctional oligoribonuclease and PAP phosphatase NrnA: LQ777_22660.
- O-Succinyl-L-homoserine + Hydrogen sulfide => Succinate + L-Homocysteine. O-Succinyl-L-homoserine + Hydrogen sulfide <=> L-Homocysteine + Succinate (R01288, EC 2.5.1.48, 2.5.1.-). Catalysed by cystathionine gamma-synthase: LQ777_12105; O-succinylhomoserine sulfhydrylase: LQ777_09495.
- L-Homoserine => O-Succinyl-L-homoserine. Succinyl-CoA + L-Homoserine <=> CoA + O-Succinyl-L-homoserine (R01777, EC 2.3.1.46). Catalysed by homoserine O-acetyltransferase/O-succinyltransferase: metX (LQ777_20590).

The pathway described above: Sulfur metabolism - Spirosoma oryzicola
KEGG pathway soq00920
Class: Metabolism > Energy metabolism

## Modules complete in this genome
- Cysteine biosynthesis, serine => cysteine (M00021)
